A KEGG organism pathway
Organism: Rhincodon typus (whale shark) (Eukaryotes > Animals > other Vertebrates > Cartilaginous fishes)
Projected from a reference pathway through KEGG orthologs, so not all of it need apply to this organism.

[Genes]
  cxcr4b (109918216): C-X-C chemokine receptor type 4b [K04189]
  109933327: hepatic lectin-like isoform X1 [K06563]

The pathway described above: Virion - Human immunodeficiency virus - Rhincodon typus (whale shark)
KEGG pathway rtp03260
Class: Genetic Information Processing > Information processing in viruses
